Regulon: Lus10013205.g targets
Species: Linum usitatissimum
Database: PlantRegMap
Method: promoter scan with the factor's binding motif, no further support

Genes with the motif in their promoter (448):
Lus10007059.g, Lus10016161.g, Lus10039572.g, Lus10036965.g, Lus10025380.g, Lus10024324.g, Lus10042510.g, Lus10026620.g, Lus10030031.g, Lus10022880.g, Lus10026488.g, Lus10005928.g, Lus10002178.g, Lus10005155.g, Lus10005969.g, Lus10019326.g, Lus10031656.g, Lus10019635.g, Lus10011265.g, Lus10013607.g, Lus10010167.g, Lus10010819.g, Lus10000793.g, Lus10009791.g, Lus10004446.g,
Lus10023852.g, Lus10023273.g, Lus10019576.g, Lus10016678.g, Lus10011143.g, Lus10007890.g, Lus10039283.g, Lus10020848.g, Lus10007086.g, Lus10029167.g, Lus10043247.g, Lus10032841.g, Lus10037492.g, Lus10024859.g, Lus10006424.g, Lus10036713.g, Lus10037553.g, Lus10030069.g, Lus10013245.g, Lus10000528.g, Lus10036068.g, Lus10003404.g, Lus10007841.g, Lus10036845.g, Lus10024444.g,
Lus10014683.g, Lus10031604.g, Lus10039764.g, Lus10015392.g, Lus10033705.g, Lus10014505.g, Lus10019009.g, Lus10026074.g, Lus10011752.g, Lus10040185.g, Lus10034214.g, Lus10025642.g, Lus10034213.g, Lus10033130.g, Lus10033672.g, Lus10017761.g, Lus10028685.g, Lus10039961.g, Lus10024269.g, Lus10005100.g, Lus10007437.g, Lus10023510.g, Lus10024963.g, Lus10037116.g, Lus10018192.g,
Lus10011141.g, Lus10007813.g, Lus10032677.g, Lus10041726.g, Lus10014587.g, Lus10008444.g, Lus10036046.g, Lus10028291.g, Lus10011528.g, Lus10021179.g, Lus10039552.g, Lus10002196.g, Lus10002767.g, Lus10018556.g, Lus10009816.g, Lus10013654.g, Lus10025032.g, Lus10036343.g, Lus10017496.g, Lus10014035.g, Lus10007814.g, Lus10037362.g, Lus10030575.g, Lus10026879.g, Lus10038034.g,
Lus10031211.g, Lus10008777.g, Lus10018507.g, Lus10036828.g, Lus10024059.g, Lus10028935.g, Lus10013101.g, Lus10000339.g, Lus10018813.g, Lus10025769.g, Lus10010312.g, Lus10028649.g, Lus10024563.g, Lus10005266.g, Lus10043031.g, Lus10021437.g, Lus10002491.g, Lus10021207.g, Lus10004849.g, Lus10014922.g, Lus10030010.g, Lus10018723.g, Lus10017382.g, Lus10000840.g, Lus10019327.g,
Lus10031700.g, Lus10010754.g, Lus10030880.g, Lus10010227.g, Lus10020692.g, Lus10035193.g, Lus10008948.g, Lus10041727.g, Lus10018747.g, Lus10019572.g, Lus10036931.g, Lus10022808.g, Lus10041461.g, Lus10034073.g, Lus10023740.g, Lus10010459.g, Lus10016318.g, Lus10015556.g, Lus10013943.g, Lus10023514.g, Lus10020271.g, Lus10011411.g, Lus10008660.g, Lus10001580.g, Lus10028872.g,
Lus10011155.g, Lus10031340.g, Lus10029962.g, Lus10039713.g, Lus10004774.g, Lus10041388.g, Lus10033841.g, Lus10015263.g, Lus10017486.g, Lus10011672.g, Lus10028723.g, Lus10019325.g, Lus10037824.g, Lus10017554.g, Lus10015028.g, Lus10042371.g, Lus10041061.g, Lus10038426.g, Lus10038359.g, Lus10041387.g, Lus10020462.g, Lus10004821.g, Lus10025813.g, Lus10026605.g, Lus10041162.g,
Lus10008039.g, Lus10023571.g, Lus10030129.g, Lus10018552.g, Lus10026510.g, Lus10028558.g, Lus10002664.g, Lus10026608.g, Lus10010119.g, Lus10012964.g, Lus10015753.g, Lus10011409.g, Lus10006703.g, Lus10034739.g, Lus10023968.g, Lus10019101.g, Lus10029569.g, Lus10032732.g, Lus10004617.g, Lus10017972.g, Lus10028824.g, Lus10029684.g, Lus10019759.g, Lus10013056.g, Lus10030843.g,
Lus10034771.g, Lus10037450.g, Lus10013625.g, Lus10031516.g, Lus10031779.g, Lus10034536.g, Lus10024113.g, Lus10025691.g, Lus10036968.g, Lus10037441.g, Lus10029576.g, Lus10011259.g, Lus10041687.g, Lus10009146.g, Lus10030611.g, Lus10013412.g, Lus10007662.g, Lus10037249.g, Lus10030878.g, Lus10035744.g, Lus10010673.g, Lus10030457.g, Lus10040921.g, Lus10031486.g, Lus10042926.g,
Lus10022626.g, Lus10021361.g, Lus10033523.g, Lus10014222.g, Lus10033009.g, Lus10036958.g, Lus10037250.g, Lus10030505.g, Lus10039337.g, Lus10034717.g, Lus10028042.g, Lus10009066.g, Lus10008151.g, Lus10009949.g, Lus10021244.g, Lus10003435.g, Lus10027793.g, Lus10030931.g, Lus10028126.g, Lus10028006.g, Lus10000539.g, Lus10037912.g, Lus10031112.g, Lus10022346.g, Lus10006710.g,
Lus10017458.g, Lus10011529.g, Lus10015772.g, Lus10019541.g, Lus10004519.g, Lus10029700.g, Lus10012423.g, Lus10011607.g, Lus10008968.g, Lus10039181.g, Lus10019794.g, Lus10039781.g, Lus10016338.g, Lus10039400.g, Lus10024099.g, Lus10000295.g, Lus10006906.g, Lus10011783.g, Lus10040115.g, Lus10014012.g, Lus10040922.g, Lus10017463.g, Lus10036897.g, Lus10033734.g, Lus10037154.g,
Lus10036267.g, Lus10000174.g, Lus10019478.g, Lus10036774.g, Lus10030868.g, Lus10038565.g, Lus10006163.g, Lus10032095.g, Lus10020038.g, Lus10003103.g, Lus10018717.g, Lus10000068.g, Lus10013756.g, Lus10026547.g, Lus10008493.g, Lus10012860.g, Lus10039719.g, Lus10041682.g, Lus10008143.g, Lus10006306.g, Lus10036963.g, Lus10025255.g, Lus10016532.g, Lus10030352.g, Lus10043385.g,
Lus10019591.g, Lus10039065.g, Lus10004140.g, Lus10021081.g, Lus10030649.g, Lus10025282.g, Lus10041163.g, Lus10024457.g, Lus10009960.g, Lus10038035.g, Lus10009817.g, Lus10034367.g, Lus10014484.g, Lus10011079.g, Lus10005272.g, Lus10029485.g, Lus10040398.g, Lus10016597.g, Lus10000841.g, Lus10019518.g, Lus10001924.g, Lus10042815.g, Lus10006701.g, Lus10009750.g, Lus10012956.g,
Lus10031635.g, Lus10035788.g, Lus10015250.g, Lus10014847.g, Lus10023299.g, Lus10030441.g, Lus10043381.g, Lus10010904.g, Lus10039863.g, Lus10038926.g, Lus10040392.g, Lus10011134.g, Lus10027995.g, Lus10034539.g, Lus10009607.g, Lus10029227.g, Lus10010511.g, Lus10033954.g, Lus10015035.g, Lus10042527.g, Lus10028499.g, Lus10037115.g, Lus10019672.g, Lus10000466.g, Lus10002913.g,
Lus10032600.g, Lus10037056.g, Lus10009376.g, Lus10020963.g, Lus10023594.g, Lus10005478.g, Lus10000274.g, Lus10021405.g, Lus10004267.g, Lus10013738.g, Lus10006040.g, Lus10000309.g, Lus10043060.g, Lus10030766.g, Lus10004427.g, Lus10013513.g, Lus10007113.g, Lus10005602.g, Lus10003046.g, Lus10016367.g, Lus10025358.g, Lus10041964.g, Lus10039720.g, Lus10015804.g, Lus10023613.g,
Lus10035219.g, Lus10000424.g, Lus10030047.g, Lus10015197.g, Lus10038072.g, Lus10017331.g, Lus10022830.g, Lus10011002.g, Lus10003503.g, Lus10009480.g, Lus10041121.g, Lus10000567.g, Lus10039822.g, Lus10020455.g, Lus10009896.g, Lus10011357.g, Lus10028168.g, Lus10006936.g, Lus10014614.g, Lus10030020.g, Lus10012918.g, Lus10011268.g, Lus10023041.g, Lus10022199.g, Lus10008276.g,
Lus10039182.g, Lus10029290.g, Lus10004636.g, Lus10040624.g, Lus10040926.g, Lus10019918.g, Lus10012517.g, Lus10033243.g, Lus10030187.g, Lus10028507.g, Lus10031579.g, Lus10000541.g, Lus10038307.g, Lus10012431.g, Lus10027520.g, Lus10034100.g, Lus10041975.g, Lus10019294.g, Lus10023162.g, Lus10029745.g, Lus10025585.g, Lus10024921.g, Lus10031915.g, Lus10030846.g, Lus10031428.g,
Lus10036111.g, Lus10029049.g, Lus10017783.g, Lus10002493.g, Lus10032214.g, Lus10033098.g, Lus10034055.g, Lus10032520.g, Lus10029118.g, Lus10028853.g, Lus10029070.g, Lus10037103.g, Lus10011480.g, Lus10022350.g, Lus10019940.g, Lus10003187.g, Lus10021000.g, Lus10040094.g, Lus10018140.g, Lus10010557.g, Lus10018543.g, Lus10004437.g, Lus10019642.g
